EMBL GEMs Alkanindiges illinoisensis DSM 15370: Other Amino Acid Metabolism
Organism: Alkanindiges illinoisensis DSM 15370
3 reactions and 4 genes.
The model file names no subsystems; reactions are grouped by the subsystem or pathway that their identifiers have in BiGG, VMH, KEGG or MetaCyc, so a group may be only a fragment of its pathway.

reaction | equation | compartment | EC | gene rule | PMID
Amidase | H2O + Acetamide -> Acetate + Ammonium | cytosol | 3.5.1.4 | WP_026470216.1 | -
Choline dehydrogenase | Choline + NAD+ -> Betaine aldehyde + H+ + NADH | cytosol | 1.1.1.1 | WP_026472017.1 or WP_051526936.1 | -
D amino acid oxidase | D-Alanine + H2O + O2 -> Hydrogen peroxide + Ammonium + Pyruvate | cytosol | 1.4.3.3 | WP_026471012.1 | -

Genes: WP_026470216.1, WP_026472017.1, WP_051526936.1, WP_026471012.1